L-arabinose degradation via L-ribulose in Lachnobacterium bovis

Class: Carbohydrate degradation. Proteins placed by automatic annotation (unreviewed entries).

Sub-pathway: D-xylulose 5-phosphate from L-arabinose (bacterial route)
Step 1 of 3: L-arabinose isomerase (EC 5.3.1.4). Genes: araA (SAMN02910429_01269, A0A1H9SLQ5)
  beta-L-arabinopyranose = L-ribulose [RHEA:14821]
